Methane metabolism - Candidatus Mycobacterium methanotrophicum
KEGG pathway mmeh00680
Organism: Candidatus Mycobacterium methanotrophicum (Prokaryotes > Bacteria > Actinomycetota > Mycobacterium)
Projected from a reference pathway through KEGG orthologs, so not all of it need apply to this organism.
Only part of this genome's gene assignments is listed here.
Class: Metabolism > Energy metabolism

Methane is metabolized principally by methanotrophs and methanogens in the global carbon cycle. Methanotrophs consume methane as the only source of carbon, while methanogens produce methane as a metabolic byproduct. Methylotrophs, which are microorganisms that can obtain energy for growth by oxidizing one-carbon compounds, such as methanol and methane, are situated between methanotrophs and methanogens. Methanogens can obtain energy for growth by converting a limited number of substrates to methane under anaerobic conditions. Three types of methanogenic pathways are known: CO2 to methane, methanol to methane, and acetate to methane. Methanogens use 2-mercaptoethanesulfonate (CoM; coenzyme M) as the terminal methyl carrier in methanogenesis and have four enzymes for CoM biosynthesis. Coenzyme B-Coenzyme M heterodisulfide reductase (Hdr), requiring for the final reaction steps of methanogenic pathway, is divided into two types: cytoplasmic HdrABC in most methanogens and membrane-bound HdrED in Methanosarcina species. In methanotrophs and methyltrophs methane is oxidized to form formaldehyde, which is at the diverging point for further oxidation to CO2 for energy source and assimilation for biosynthesis. There are three pathways that convert formaldehyde to C2 or C3 compounds: serine pathway, ribulose monophosphate pathway, and xylulose monophosphate pathway. The first two pathways are found in prokaryotes and the third is found in yeast. As a special case of methylotrophs, various amines can be used as carbon sources in trimethylamine metabolism.

Formaldehyde assimilation, ribulose monophosphate pathway (module M00345, complete in this genome)
1) D-Ribulose 5-phosphate + Formaldehyde <=> D-arabino-Hex-3-ulose 6-phosphate (R05338, EC 4.1.2.43). Catalysed by 3-hexulose-6-phosphate synthase: hxlA (M5I08_09490).
2) D-arabino-Hex-3-ulose 6-phosphate <=> D-Fructose 6-phosphate (R05339, EC 5.3.1.27). Catalysed by 6-phospho-3-hexuloisomerase: hxlB (M5I08_09485).
3) D-Fructose 6-phosphate => D-Fructose 1,6-bisphosphate. ATP + D-Fructose 6-phosphate <=> ADP + D-Fructose 1,6-bisphosphate (R00756, EC 2.7.1.11). Catalysed by ATP-dependent phosphofructokinase / diphosphate-dependent phosphofructokinase: M5I08_05330.
4) D-Fructose 1,6-bisphosphate <=> D-Glyceraldehyde 3-phosphate. D-Fructose 1,6-bisphosphate <=> Glycerone phosphate + D-Glyceraldehyde 3-phosphate (R01068, EC 4.1.2.13). Catalysed by fructose-bisphosphate aldolase, class I: M5I08_10260; fructose-bisphosphate aldolase, class II: fbaA (M5I08_22510).

Serine biosynthesis, glycerate-3P => serine (module M00020, complete in this genome)
1) 3-Phospho-D-glycerate => 3-Phosphonooxypyruvate. 3-Phospho-D-glycerate + NAD+ <=> 3-Phosphonooxypyruvate + NADH + H+ (R01513, EC 1.1.1.95). Catalysed by D-3-phosphoglycerate dehydrogenase / 2-oxoglutarate reductase: serA (M5I08_05385).
2) 3-Phosphonooxypyruvate => O-Phospho-L-serine. O-Phospho-L-serine + 2-Oxoglutarate <=> 3-Phosphonooxypyruvate + L-Glutamate (R04173, EC 2.6.1.52). Catalysed by phosphoserine aminotransferase: serC (M5I08_02230).
3) O-Phospho-L-serine => L-Serine. O-Phospho-L-serine + H2O <=> L-Serine + Orthophosphate (R00582, EC 3.1.3.3). Catalysed by phosphoserine phosphatase: serB (M5I08_05075).

Further reactions
- 2-Phospho-D-glycerate <=> Phosphoenolpyruvate. 2-Phospho-D-glycerate <=> Phosphoenolpyruvate + H2O (R00658, EC 4.2.1.11). Catalysed by enolase 1/2/3: eno (M5I08_07980), eno (M5I08_12340), eno (M5I08_15670).
- Phosphoenolpyruvate => Oxaloacetate. Orthophosphate + Oxaloacetate <=> H2O + Phosphoenolpyruvate + CO2 (R00345, EC 4.1.1.31). Catalysed by phosphoenolpyruvate carboxylase: ppc (M5I08_12500).
- Acetate <=> Acetyl phosphate. ATP + Acetate <=> ADP + Acetyl phosphate (R00315, EC 2.7.2.1). Catalysed by acetate kinase: M5I08_21325.
- Acetyl phosphate <=> Acetyl-CoA. Acetyl-CoA + Orthophosphate <=> CoA + Acetyl phosphate (R00230, EC 2.3.1.8). Catalysed by phosphate acetyltransferase: pta (M5I08_21320).
- Acetate <=> Acetyl-CoA. ATP + Acetate + CoA <=> AMP + Diphosphate + Acetyl-CoA (R00235, EC 6.2.1.1). Catalysed by acetyl-CoA synthetase: acs (M5I08_01375).
- (2S)-2-Phospholactate => (2S)-Lactyl-2-diphospho-5'-guanosine. (2S)-2-Phospholactate + GTP <=> (2S)-Lactyl-2-diphospho-5'-guanosine + Diphosphate (R09397, EC 2.7.7.68). Catalysed by 2-phospho-L-lactate/phosphoenolpyruvate guanylyltransferase: cofC (M5I08_05455).
- (2S)-Lactyl-2-diphospho-5'-guanosine + 7,8-Didemethyl-8-hydroxy-5-deazariboflavin => Coenzyme F420-0. 7,8-Didemethyl-8-hydroxy-5-deazariboflavin + (2S)-Lactyl-2-diphospho-5'-guanosine <=> Coenzyme F420-0 + GMP (R09398, EC 2.7.8.28). Catalysed by LPPG:FO 2-phospho-L-lactate transferase: cofD (M5I08_09060).
- D-Fructose 1,6-bisphosphate => D-Fructose 6-phosphate. D-Fructose 1,6-bisphosphate + H2O <=> D-Fructose 6-phosphate + Orthophosphate (R00762, EC 3.1.3.11). Catalysed by fructose-1,6-bisphosphatase II: glpX (M5I08_20525).
- Phosphoenolpyruvate => Enolpyruvoyl-2-diphospho-5'-guanosine. Phosphoenolpyruvate + GTP <=> Enolpyruvoyl-2-diphospho-5'-guanosine + Diphosphate (R12646, EC 2.7.7.105). Catalysed by 2-phospho-L-lactate/phosphoenolpyruvate guanylyltransferase: cofC.
- Enolpyruvoyl-2-diphospho-5'-guanosine + 7,8-Didemethyl-8-hydroxy-5-deazariboflavin => Dehydro coenzyme F420-0. Enolpyruvoyl-2-diphospho-5'-guanosine + 7,8-Didemethyl-8-hydroxy-5-deazariboflavin <=> GMP + Dehydro coenzyme F420-0 (R12648, EC 2.7.8.28). Catalysed by LPPG:FO 2-phospho-L-lactate transferase: cofD.
- Pyruvate => Phosphoenolpyruvate. ATP + Pyruvate + H2O <=> AMP + Phosphoenolpyruvate + Orthophosphate (R00199, EC 2.7.9.2). Catalysed by pyruvate, water dikinase: ppsA (M5I08_10385), ppsA (M5I08_19810).
- Formaldehyde => Formate. Formaldehyde + NAD+ + H2O <=> Formate + NADH + H+ (R00604, EC 1.2.1.46). Catalysed by glutathione-independent formaldehyde dehydrogenase: fdhA (M5I08_17320).
- Methylamine => N-Methyl-L-glutamate. Methylamine + L-Glutamate <=> Ammonia + N-Methyl-L-glutamate (R01586, EC 2.1.1.21). Catalysed by methylamine---glutamate N-methyltransferase subunit C: M5I08_26020.

Modules complete in this genome
- Serine biosynthesis, glycerate-3P => serine (M00020)
- Formaldehyde assimilation, ribulose monophosphate pathway (M00345)
